# Vesicle trafficking > post-Golgi trafficking > vesicle tethering > GARP/EARP complexes > EARP-specific component Syndetin-like

Organism: Helianthus annuus
Source: MapMan bin assignment (PLAZA 5.0)

Genes assigned to this bin (2):
- HanXRQChr02g0055251
- HanXRQChr14g0451831

Identifier: 22.3.4.8.5
Parent bin: Vesicle trafficking > post-Golgi trafficking > vesicle tethering > GARP/EARP complexes
